A KEGG organism pathway
Organism: Listeria grayi (Prokaryotes > Bacteria > Bacilli > Listeria)
Derived from the reference map by orthology, which does not show that the pathway is active here.

[Reaction sequence 1]
1. L-Glutamate => N-Acetyl-L-glutamate. Acetyl-CoA + L-Glutamate <=> CoA + N-Acetyl-L-glutamate (R00259, EC 2.3.1.1). Catalysed by glutamate N-acetyltransferase / amino-acid N-acetyltransferase: argJ (NCTC10812_01584).
2. N-Acetyl-L-glutamate => N-Acetyl-L-glutamate 5-phosphate. ATP + N-Acetyl-L-glutamate <=> ADP + N-Acetyl-L-glutamate 5-phosphate (R02649, EC 2.7.2.8). Catalysed by acetylglutamate kinase: argB (NCTC10812_01583).
3. N-Acetyl-L-glutamate 5-phosphate => N-Acetyl-L-glutamate 5-semialdehyde. N-Acetyl-L-glutamate 5-semialdehyde + Orthophosphate + NADP+ <=> N-Acetyl-L-glutamate 5-phosphate + NADPH + H+ (R03443, EC 1.2.1.38). Catalysed by N-acetyl-gamma-glutamyl-phosphate reductase: argC (NCTC10812_01585).
4. N-Acetyl-L-glutamate 5-semialdehyde => N-Acetylornithine. N-Acetylornithine + 2-Oxoglutarate <=> N-Acetyl-L-glutamate 5-semialdehyde + L-Glutamate (R02283, EC 2.6.1.11). Catalysed by acetylornithine/N-succinyldiaminopimelate aminotransferase: argD (NCTC10812_01582).
5. N-Acetylornithine <=> L-Ornithine. N-Acetylornithine + L-Glutamate <=> L-Ornithine + N-Acetyl-L-glutamate (R02282, EC 2.3.1.35). Catalysed by glutamate N-acetyltransferase / amino-acid N-acetyltransferase: argJ.

[Reaction sequence 2]
1. Carbamoyl phosphate + L-Ornithine => L-Citrulline. Carbamoyl phosphate + L-Ornithine <=> Orthophosphate + L-Citrulline (R01398, EC 2.1.3.3). Catalysed by ornithine carbamoyltransferase: argF (NCTC10812_01581).
2. L-Citrulline + L-Aspartate => N-(L-Arginino)succinate. ATP + L-Citrulline + L-Aspartate <=> AMP + Diphosphate + N-(L-Arginino)succinate (R01954, EC 6.3.4.5). Catalysed by argininosuccinate synthase: argG (NCTC10812_00754).
3. N-(L-Arginino)succinate => L-Arginine + Fumarate. N-(L-Arginino)succinate <=> Fumarate + L-Arginine (R01086, EC 4.3.2.1). Catalysed by argininosuccinate lyase: argH (NCTC10812_00753).

[Reaction sequence 3 (genes listed for only part of it)]
1. Ammonia => L-Glutamine. ATP + L-Glutamate + Ammonia <=> ADP + Orthophosphate + L-Glutamine (R00253, EC 6.3.1.2). Catalysed by glutamine synthetase: glnA (NCTC10812_01666).
2. L-Glutamine => Carbamoyl phosphate. 2 ATP + L-Glutamine + HCO3- + H2O <=> 2 ADP + Orthophosphate + L-Glutamate + Carbamoyl phosphate (R00575, EC 6.3.5.5). Catalysed by carbamoyl-phosphate synthase large subunit: carB (NCTC10812_00984); carbamoyl-phosphate synthase small subunit: carA (NCTC10812_00983).
3. Carbamoyl phosphate => L-Citrulline. Reaction R01398 (argF), as in step 1 of reaction sequence 2.
4. L-Citrulline => N-(L-Arginino)succinate. Reaction R01954 (argG), as in step 2 of reaction sequence 2.
5. N-(L-Arginino)succinate => L-Arginine. Reaction R01086 (argH), as in step 3 of reaction sequence 2.
6. L-Arginine => CO2 + Ammonia. Reaction R13308. No gene is listed for this step.

[Further reactions]
- Ammonia <=> Carbamoyl phosphate. ATP + Ammonia + HCO3- <=> ADP + Carbamoyl phosphate + H2O (R00150, EC 2.7.2.2). Catalysed by carbamate kinase: arcC1_2 (NCTC10812_01482), arcC1_1 (NCTC10812_00553).
- L-Glutamate <=> Ammonia. L-Glutamate + NADP+ + H2O <=> 2-Oxoglutarate + Ammonia + NADPH + H+ (R00248, EC 1.4.1.4). Catalysed by glutamate dehydrogenase (NADP+): gdhA (NCTC10812_00659).
- L-Arginine <=> L-Citrulline. L-Arginine + H2O <=> L-Citrulline + Ammonia (R00552, EC 3.5.3.6). Catalysed by arginine deiminase: arcA (NCTC10812_00028).
- L-Arginine <=> L-Citrulline. 2 L-Arginine + 3 Reduced flavodoxin + 4 Oxygen <=> 2 L-Citrulline + 2 Nitric oxide + 3 Oxidized flavodoxin + 4 H2O (R11711, EC 1.14.14.47). Catalysed by nitric-oxide synthase, bacterial: nos (NCTC10812_01779).
- L-Glutamine => Ammonia. L-Glutamine + H2O <=> L-Glutamate + Ammonia (R00256, EC 3.5.1.2, 6.3.5.5). Catalysed by carbamoyl-phosphate synthase large subunit: carB; carbamoyl-phosphate synthase small subunit: carA; phosphoribosylformylglycinamidine synthase subunit PurQ / glutaminase: purQ (NCTC10812_01071).
- 2-Oxoglutarate => L-Glutamate. L-Aspartate + 2-Oxoglutarate <=> Oxaloacetate + L-Glutamate (R00355, EC 2.6.1.1). Catalysed by aspartate aminotransferase: NCTC10812_00919.

The pathway described above: Arginine biosynthesis - Listeria grayi
KEGG pathway lgz00220
Class: Metabolism > Amino acid metabolism

[Modules complete in this genome]
- Ornithine biosynthesis, glutamate => ornithine (M00028)
- Arginine biosynthesis, ornithine => arginine (M00844)
